Organism: Paramormyrops kingsleyae. Proteins placed by automatic annotation (unreviewed entries).

Member: molybdopterin-synthase adenylyltransferase (EC 2.7.7.80); molybdopterin synthase sulfurtransferase (EC 2.8.1.11). Genes: MOCS3 (A0A3B3QD60)
  [molybdopterin-synthase sulfur-carrier protein]-C-terminal Gly-Gly + ATP + H(+) = [molybdopterin-synthase sulfur-carrier protein]-C-terminal Gly-Gly-AMP + diphosphate [RHEA:43616]
  [molybdopterin-synthase sulfur-carrier protein]-C-terminal Gly-Gly-AMP + S-sulfanyl-L-cysteinyl-[cysteine desulfurase] + AH2 = [molybdopterin-synthase sulfur-carrier protein]-C-terminal-Gly-aminoethanethioate + L-cysteinyl-[cysteine desulfurase] + A + AMP + 2 H(+) [RHEA:48612]
Member: molybdopterin synthase sulfurtransferase (EC 2.8.1.11); molybdopterin-synthase adenylyltransferase (EC 2.7.7.80). Genes: MOCS3 (A0A3B3QEA1)
  [molybdopterin-synthase sulfur-carrier protein]-C-terminal Gly-Gly-AMP + S-sulfanyl-L-cysteinyl-[cysteine desulfurase] + AH2 = [molybdopterin-synthase sulfur-carrier protein]-C-terminal-Gly-aminoethanethioate + L-cysteinyl-[cysteine desulfurase] + A + AMP + 2 H(+) [RHEA:48612]
  [molybdopterin-synthase sulfur-carrier protein]-C-terminal Gly-Gly + ATP + H(+) = [molybdopterin-synthase sulfur-carrier protein]-C-terminal Gly-Gly-AMP + diphosphate [RHEA:43616]
Member: tRNA carboxymethyluridine synthase (EC 2.3.1.311). Genes: ENSPKIG00000021890.1 (A0A3B3QI13)
  uridine(34) in tRNA + acetyl-CoA + S-adenosyl-L-methionine + H2O = 5-(carboxymethyl)uridine(34) in tRNA + 5'-deoxyadenosine + L-methionine + CoA + 2 H(+) [RHEA:61020]
Other members. Genes: URM1 (A0A3B3QC32), ENSPKIG00000020740.1 (A0A3B3QC63), ENSPKIG00000021845.1 (A0A3B3QHB3), ENSPKIG00000023421.1 (A0A3B3QLL1), ENSPKIG00000023615.1 (A0A3B3QPX9), CTU1 (A0A3B3QUT7), ENSPKIG00000001537.1 (A0A3B3R6Z0), CTU2 (A0A3B3S260)

Pathway: 5-methoxycarbonylmethyl-2-thiouridine-tRNA biosynthesis (trna modification) in Paramormyrops kingsleyae.
